Saccharomyces cerevisiae SX2

Carbohydrate-active enzymes of this genome, by CAZy family (locus or protein name [GenBank protein]).
Taxonomy ID: 4932
Lineage: cellular organisms; Eukaryota; Opisthokonta; Fungi; Dikarya; Ascomycota; saccharomyceta; Saccharomycotina; Saccharomycetes; Saccharomycetales; Saccharomycetaceae; Saccharomyces
Glycoside Hydrolases (GH) in 58 proteins; GlycosylTransferases (GT) in 66 proteins; Carbohydrate Esterases (CE) in 2 proteins; Auxiliary Activitys (AA) in 7 proteins; Carbohydrate-Binding Modules (CBM) in 15 proteins

GH5
  PACBIOSEQ_LOCUS276 [CAD6598710.1]
  PACBIOSEQ_LOCUS5635 [CAD6648581.1]
  PACBIOSEQ_LOCUS1678 [CAD6622503.1]
  PACBIOSEQ_LOCUS4176 [CAD6638413.1]
  PACBIOSEQ_LOCUS1208 [CAD6612208.1]
GH13
  PACBIOSEQ_LOCUS2781 [CAD6627572.1]
  PACBIOSEQ_LOCUS2773 [CAD6627551.1]
  PACBIOSEQ_LOCUS3096 [CAD6633494.1]
  PACBIOSEQ_LOCUS1487 [CAD6621895.1]
  PACBIOSEQ_LOCUS2767 [CAD6627533.1]
  PACBIOSEQ_LOCUS2040 [CAD6625964.1]
  PACBIOSEQ_LOCUS520 [CAD6601268.1]
  PACBIOSEQ_LOCUS5282 [CAD6647641.1]
GH13+GH133
  PACBIOSEQ_LOCUS6319 [CAD6651494.1]
GH15
  PACBIOSEQ_LOCUS1556 [CAD6622188.1]
GH16
  PACBIOSEQ_LOCUS2614 [CAD6627214.1]
  PACBIOSEQ_LOCUS2671 [CAD6627304.1]
  PACBIOSEQ_LOCUS6293 [CAD6651470.1]
GH17
  PACBIOSEQ_LOCUS4819 [CAD6643307.1]
  PACBIOSEQ_LOCUS2759 [CAD6627510.1]
  PACBIOSEQ_LOCUS2762 [CAD6627519.1]
  PACBIOSEQ_LOCUS2440 [CAD6627042.1]
GH18
  PACBIOSEQ_LOCUS1320 [CAD6613300.1]
GH18+CBM19
  PACBIOSEQ_LOCUS4163 [CAD6638387.1]
GH28
  PACBIOSEQ_LOCUS3452 [CAD6634188.1]
GH31
  PACBIOSEQ_LOCUS452 [CAD6600537.1]
GH32
  PACBIOSEQ_LOCUS1494 [CAD6621933.1]
GH37
  PACBIOSEQ_LOCUS946 [CAD6609559.1]
  PACBIOSEQ_LOCUS219 [CAD6598143.1]
GH38
  PACBIOSEQ_LOCUS2299 [CAD6626925.1]
GH47
  PACBIOSEQ_LOCUS3073 [CAD6632391.1]
  PACBIOSEQ_LOCUS3937 [CAD6638030.1]
  PACBIOSEQ_LOCUS3430 [CAD6634154.1]
GH63
  PACBIOSEQ_LOCUS2441 [CAD6627043.1]
GH65
  PACBIOSEQ_LOCUS6163 [CAD6651355.1]
GH72
  PACBIOSEQ_LOCUS5410 [CAD6647925.1]
  PACBIOSEQ_LOCUS4721 [CAD6642913.1]
  PACBIOSEQ_LOCUS5304 [CAD6647697.1]
GH72+CBM43
  PACBIOSEQ_LOCUS4821 [CAD6643315.1]
  PACBIOSEQ_LOCUS4225 [CAD6638522.1]
GH76
  PACBIOSEQ_LOCUS3651 [CAD6635953.1]
  PACBIOSEQ_LOCUS4745 [CAD6643018.1]
GH81
  PACBIOSEQ_LOCUS5247 [CAD6646981.1]
  PACBIOSEQ_LOCUS4024 [CAD6638146.1]
GH132
  PACBIOSEQ_LOCUS3748 [CAD6636332.1]
  PACBIOSEQ_LOCUS4752 [CAD6643038.1]
  PACBIOSEQ_LOCUS5106 [CAD6646244.1]
  PACBIOSEQ_LOCUS1533 [CAD6622099.1]
  PACBIOSEQ_LOCUS3188 [CAD6633750.1]
GHnc
  PACBIOSEQ_LOCUS999 [CAD6610063.1]
  PACBIOSEQ_LOCUS303 [CAD6598987.1]
  PACBIOSEQ_LOCUS4703 [CAD6642839.1]
  PACBIOSEQ_LOCUS548 [CAD6604784.1]
  PACBIOSEQ_LOCUS1463 [CAD6614647.1]
GT1
  PACBIOSEQ_LOCUS4064 [CAD6638214.1]
  PACBIOSEQ_LOCUS2420 [CAD6627026.1]
  PACBIOSEQ_LOCUS295 [CAD6598897.1]
GT2
  PACBIOSEQ_LOCUS241 [CAD6598374.1]
  PACBIOSEQ_LOCUS6318 [CAD6651493.1]
  PACBIOSEQ_LOCUS4990 [CAD6645596.1]
  PACBIOSEQ_LOCUS5904 [CAD6650960.1]
GT3
  PACBIOSEQ_LOCUS2123 [CAD6626250.1]
  PACBIOSEQ_LOCUS4133 [CAD6638337.1]
GT4
  PACBIOSEQ_LOCUS5960 [CAD6651071.1]
  PACBIOSEQ_LOCUS5123 [CAD6646330.1]
  PACBIOSEQ_LOCUS2394 [CAD6627006.1]
GT8
  PACBIOSEQ_LOCUS3763 [CAD6636391.1]
  PACBIOSEQ_LOCUS3168 [CAD6633709.1]
  PACBIOSEQ_LOCUS5764 [CAD6649126.1]
GT15
  PACBIOSEQ_LOCUS5145 [CAD6646434.1]
  PACBIOSEQ_LOCUS3166 [CAD6633703.1]
  PACBIOSEQ_LOCUS428 [CAD6600352.1]
  PACBIOSEQ_LOCUS421 [CAD6600279.1]
  PACBIOSEQ_LOCUS1425 [CAD6614348.1]
  PACBIOSEQ_LOCUS3766 [CAD6636402.1]
  PACBIOSEQ_LOCUS5546 [CAD6648248.1]
  PACBIOSEQ_LOCUS6081 [CAD6651260.1]
  PACBIOSEQ_LOCUS1573 [CAD6622233.1]
GT20
  PACBIOSEQ_LOCUS4385 [CAD6641551.1]
  PACBIOSEQ_LOCUS350 [CAD6599495.1]
  PACBIOSEQ_LOCUS4770 [CAD6643098.1]
  PACBIOSEQ_LOCUS1020 [CAD6610274.1]
GT22
  PACBIOSEQ_LOCUS2311 [CAD6626937.1]
  PACBIOSEQ_LOCUS4967 [CAD6645462.1]
  PACBIOSEQ_LOCUS5206 [CAD6646770.1]
  PACBIOSEQ_LOCUS5595 [CAD6648394.1]
GT24
  PACBIOSEQ_LOCUS5777 [CAD6649195.1]
GT32
  PACBIOSEQ_LOCUS2430 [CAD6627033.1]
  PACBIOSEQ_LOCUS384 [CAD6599866.1]
  PACBIOSEQ_LOCUS3376 [CAD6634072.1]
  PACBIOSEQ_LOCUS6077 [CAD6651252.1]
GT33
  PACBIOSEQ_LOCUS336 [CAD6599338.1]
GT34
  PACBIOSEQ_LOCUS1191 [CAD6612026.1]
  PACBIOSEQ_LOCUS3126 [CAD6633592.1]
GT35
  PACBIOSEQ_LOCUS6295 [CAD6651471.1]
GT39
  PACBIOSEQ_LOCUS1254 [CAD6612633.1]
  PACBIOSEQ_LOCUS854 [CAD6608628.1]
  PACBIOSEQ_LOCUS5765 [CAD6649130.1]
  PACBIOSEQ_LOCUS855 [CAD6608637.1]
  PACBIOSEQ_LOCUS47 [CAD6594933.1]
  PACBIOSEQ_LOCUS3443 [CAD6634170.1]
  PACBIOSEQ_LOCUS2682 [CAD6627322.1]
GT48
  PACBIOSEQ_LOCUS4223 [CAD6638514.1]
  PACBIOSEQ_LOCUS4820 [CAD6643311.1]
  PACBIOSEQ_LOCUS2500 [CAD6627095.1]
GT57
  PACBIOSEQ_LOCUS5446 [CAD6647986.1]
  PACBIOSEQ_LOCUS5516 [CAD6648162.1]
GT58
  PACBIOSEQ_LOCUS137 [CAD6597318.1]
GT59
  PACBIOSEQ_LOCUS2711 [CAD6627374.1]
GT62
  PACBIOSEQ_LOCUS6084 [CAD6651266.1]
  PACBIOSEQ_LOCUS1760 [CAD6623612.1]
  PACBIOSEQ_LOCUS4369 [CAD6641491.1]
GT66
  PACBIOSEQ_LOCUS2445 [CAD6627047.1]
GT71
  PACBIOSEQ_LOCUS1649 [CAD6622424.1]
  PACBIOSEQ_LOCUS3123 [CAD6633583.1]
  PACBIOSEQ_LOCUS2197 [CAD6626833.1]
  PACBIOSEQ_LOCUS233 [CAD6598286.1]
  PACBIOSEQ_LOCUS5240 [CAD6646945.1]
  PACBIOSEQ_LOCUS1807 [CAD6623770.1]
GT76
  PACBIOSEQ_LOCUS222 [CAD6598177.1]
CE4
  PACBIOSEQ_LOCUS4187 [CAD6638431.1]
  PACBIOSEQ_LOCUS4185 [CAD6638425.1]
AA1
  PACBIOSEQ_LOCUS1448 [CAD6614535.1]
  PACBIOSEQ_LOCUS4552 [CAD6642257.1]
  PACBIOSEQ_LOCUS2055 [CAD6626019.1]
AA2
  PACBIOSEQ_LOCUS3772 [CAD6636422.1]
AA6
  PACBIOSEQ_LOCUS598 [CAD6605262.1]
  PACBIOSEQ_LOCUS975 [CAD6609855.1]
  PACBIOSEQ_LOCUS271 [CAD6598666.1]
CBM18+GH16
  PACBIOSEQ_LOCUS4086 [CAD6638258.1]
  PACBIOSEQ_LOCUS1756 [CAD6623593.1]
CBM21
  PACBIOSEQ_LOCUS4152 [CAD6638365.1]
  PACBIOSEQ_LOCUS1608 [CAD6622334.1]
  PACBIOSEQ_LOCUS1872 [CAD6624066.1]
  PACBIOSEQ_LOCUS5622 [CAD6648518.1]
CBM48
  PACBIOSEQ_LOCUS5944 [CAD6651033.1]
  PACBIOSEQ_LOCUS2244 [CAD6626878.1]
  PACBIOSEQ_LOCUS5007 [CAD6645681.1]
  PACBIOSEQ_LOCUS3009 [CAD6632114.1]
  PACBIOSEQ_LOCUS1839 [CAD6623913.1]
CBM48+GH13
  PACBIOSEQ_LOCUS1790 [CAD6623720.1]